Huntington's disease pathway
Pan paniscus, Rat Genome Database Pathway Ontology annotations

An autosomal dominant neurodegenerative disease manifesting in movement, cognitive and psychiatric disorders caused by the abnormal expansion of a polyglutamine (polyQ) stretch in the Huntingtin (HTT) protein. It mostly affects the caudate-putamen striatal neurons. Other areas are also affected and undergo a size reduction. HTT is thought to be involved in several cellular pathways. Its functions are overcome by the mutant protein mHTT.

Identifier: PW:0000017
Synonyms: HD pathway; Huntington's chorea pathway; Huntington disease pathway
Parent terms: is a polyglutamine repeat pathway
Evidence codes: ISO sequence orthology

Genes annotated directly (3):
- HTT (huntingtin): ISO PMID:21163446
- SYNE3 (spectrin repeat containing nuclear envelope family member 3): ISO PMID:22202438
- TUG1 (taurine up-regulated 1): ISO PMID:22202438
